Organism: Cutibacterium porci. Proteins placed by automatic annotation (unreviewed entries).

Sub-pathway: isopentenyl diphosphate from 1-deoxy-D-xylulose 5-phosphate
Step 1 of 6: 1-deoxy-D-xylulose-5-phosphate reductoisomerase (EC 1.1.1.267). Genes: dxr (FYJ43_10880, A0A7K0J9T2)
  2-C-methyl-D-erythritol 4-phosphate + NADP(+) = 1-deoxy-D-xylulose 5-phosphate + NADPH + H(+) [RHEA:13717]
Step 2 of 6: 2-C-methyl-D-erythritol 4-phosphate cytidylyltransferase (EC 2.7.7.60). Genes: ispD (FYJ43_03030, A0A7K0J549)
  2-C-methyl-D-erythritol 4-phosphate + CTP + H(+) = 4-CDP-2-C-methyl-D-erythritol + diphosphate [RHEA:13429]
Step 3 of 6: 4-(cytidine 5'-diphospho)-2-C-methyl-D-erythritol kinase (EC 2.7.1.148). Genes: ispE (FYJ43_03780, A0A7K0J5J4)
  4-CDP-2-C-methyl-D-erythritol + ATP = 4-CDP-2-C-methyl-D-erythritol 2-phosphate + ADP + H(+) [RHEA:18437]
Step 4 of 6: 2-C-methyl-D-erythritol 2,4-cyclodiphosphate synthase (EC 4.6.1.12). Genes: ispF (FYJ43_03035, A0A7K0J545)
  4-CDP-2-C-methyl-D-erythritol 2-phosphate = 2-C-methyl-D-erythritol 2,4-cyclic diphosphate + CMP [RHEA:23864]
Step 5 of 6: (E)-4-hydroxy-3-methylbut-2-enyl-diphosphate synthase (flavodoxin) (EC 1.17.7.3). Genes: ispG (FYJ43_10860, A0A7K0J952)
  (2E)-4-hydroxy-3-methylbut-2-enyl diphosphate + oxidized [flavodoxin] + H2O + 2 H(+) = 2-C-methyl-D-erythritol 2,4-cyclic diphosphate + reduced [flavodoxin] [RHEA:43604]
Step 6 of 6: 4-hydroxy-3-methylbut-2-enyl diphosphate reductase (EC 1.17.7.4). Genes: ispH (FYJ43_12005, A0A7K0J9S2)
  dimethylallyl diphosphate + 2 oxidized [2Fe-2S]-[ferredoxin] + H2O = (2E)-4-hydroxy-3-methylbut-2-enyl diphosphate + 2 reduced [2Fe-2S]-[ferredoxin] + 2 H(+) [RHEA:24825]
  isopentenyl diphosphate + 2 oxidized [2Fe-2S]-[ferredoxin] + H2O = (2E)-4-hydroxy-3-methylbut-2-enyl diphosphate + 2 reduced [2Fe-2S]-[ferredoxin] + 2 H(+) [RHEA:24488]

Pathway: isopentenyl diphosphate biosynthesis via DXP pathway (isoprenoid biosynthesis) in Cutibacterium porci.
